One subsystem of Gut microbiome atlas model msp_0682, a genome-scale metabolic model of uncultured Clostridiales bacterium RUG798 (metagenomic species pangenome msp_0682): 9 reactions.
The model file names no subsystems; reactions are grouped by the subsystem or pathway that their identifiers have in BiGG, VMH, KEGG or MetaCyc, so a group may be only a fragment of its pathway.

1. 4-Hydroxy-2-oxoglutarate glyoxylate-lyase, EC 4.1.3.16, 4.1.1.3, 4.1.2.14
   4-Hydroxy-2-oxoglutarate → Pyruvate + Glyoxalate  (cytosol)

2. Glycolate:NADP+ oxidoreductase, EC 1.1.1.79, 1.1.1.26
   NADPH + Glyoxalate + H+ → NADP + Glycolate  (cytosol)

3. (S)-2-Hydroxy-acid:oxygen 2-oxidoreductase, EC 1.1.3.15
   O2 + Glycolate → H2O2 + Glyoxalate  (cytosol)

4. Formate:NAD+ oxidoreductase, EC 1.2.1.2
   NAD + Formate → NADH + CO2  (cytosol)

5. glycine synthase, EC 2.1.2.10
   NAD + Glycine + Tetrahydrofolate ⇌ NADH + CO2 + NH3 + 5-10-Methylenetetrahydrofolate  (cytosol)

6. 2-Phosphoglycolate phosphohydrolase, EC 3.1.3.18
   H2O + 2-Phosphoglycolate → Phosphate + H+ + Glycolate  (cytosol)

7. Glycol:NAD+ oxidoreductase, EC 1.1.1.77
   NAD + 1,2-Ethanediol ⇌ NADH + H+ + Glycolaldehyde  (cytosol)

8. glycolaldehyde:NAD+ oxidoreductase, EC 1.2.1.21
   H2O + NAD + Glycolaldehyde → NADH + 2 H+ + Glycolate  (cytosol)

9. L-Glutamate:ferredoxin oxidoreductase (transaminating), EC 1.4.7.1
   2-Oxoglutarate + L-Glutamine + 2 H+ + 2 Reducedferredoxin → 2 L-Glutamate + 2 Oxidizedferredoxin  (cytosol)

Subsystem: Glyoxylate and dicarboxylate metabolism